thiamine salvage II in Penicillium freii
Subsystem of Pfreii (Penicillium-GEMs), a genome-scale metabolic model of Penicillium freii. It holds 3 reactions and 2 genes.
The model file names no subsystems; reactions are grouped by the subsystem or pathway that their identifiers have in BiGG, VMH, KEGG or MetaCyc, so a group may be only a fragment of its pathway.

1. no name OHMETPYRKIN-ENZRXN (OHMETPYRKIN-RXN)
   ATP (ATP_CCO-CYTOSOL) + 4-amino-2-methyl-5-pyrimidinemethanol -> H+ (PROTON_CCO-CYTOSOL) + 4-amino-2-methyl-5-(phosphooxymethyl)pyrimidine + ADP (ADP_CCO-CYTOSOL)
   Genes: KUM57034.1

2. no name ENZRXN-19557 (THI-P-SYN-RXN)
   4-amino-2-methyl-5-(diphosphomethyl)pyrimidine + 4-methyl-5-(2-phosphooxyethyl)thiazole + H+ (PROTON_CCO-CYTOSOL) -> thiamine phosphate + diphosphate
   Genes: KUM62691.1

3. no name THZ-KIN-ENZRXN (THIAZOLSYN3-RXN)
   5-(2-hydroxyethyl)-4-methylthiazole + ATP (ATP_CCO-CYTOSOL) -> H+ (PROTON_CCO-CYTOSOL) + 4-methyl-5-(2-phosphooxyethyl)thiazole + ADP (ADP_CCO-CYTOSOL)
   Genes: KUM62691.1

Genes: KUM57034.1, KUM62691.1